L-kynurenine degradation in Strigomonas culicis

Class: Amino-acid degradation. Proteins placed by automatic annotation (unreviewed entries).

Sub-pathway: L-alanine and anthranilate from L-kynurenine
Step 1 of 1: kynureninase (EC 3.7.1.3). Genes: KYNU (STCU_01596, S9V064)
  L-kynurenine + H2O = anthranilate + L-alanine + H(+) [RHEA:16813]
  3-hydroxy-L-kynurenine + H2O = 3-hydroxyanthranilate + L-alanine + H(+) [RHEA:25143]
Step 1 of 1: kynureninase (EC 3.7.1.3). Genes: KYNU (STCU_08295, S9VGF7)
  3-hydroxy-L-kynurenine + H2O = 3-hydroxyanthranilate + L-alanine + H(+) [RHEA:25143]
  L-kynurenine + H2O = anthranilate + L-alanine + H(+) [RHEA:16813]
